L-histidine biosynthesis in Rhodococcus koreensis

Class: Amino-acid biosynthesis. Proteins placed by automatic annotation (unreviewed entries).

Sub-pathway: L-histidine from 5-phospho-alpha-D-ribose 1-diphosphate
Step 1 of 9: ATP phosphoribosyltransferase (EC 2.4.2.17). Genes: hisG (SAMN04490239_0696, A0A1H4IHH5), hisG (SAMN04490239_8633, A0A1H5BDK9)
  1-(5-phospho-beta-D-ribosyl)-ATP + diphosphate = 5-phospho-alpha-D-ribose 1-diphosphate + ATP [RHEA:18473]
Step 2 of 9: phosphoribosyl-ATP diphosphatase (EC 3.6.1.31). Genes: hisE (SAMN04490239_8632, A0A1H5BEI6)
  1-(5-phospho-beta-D-ribosyl)-ATP + H2O = 1-(5-phospho-beta-D-ribosyl)-5'-AMP + diphosphate + H(+) [RHEA:22828]
Step 3 of 9: phosphoribosyl-AMP cyclohydrolase (EC 3.5.4.19); phosphoribosyl-ATP diphosphatase (EC 3.6.1.31). Genes: hisI (SAMN04490239_8463, A0A1H5B1Z0)
  1-(5-phospho-beta-D-ribosyl)-5'-AMP + H2O = 1-(5-phospho-beta-D-ribosyl)-5-[(5-phospho-beta-D-ribosylamino)methylideneamino]imidazole-4-carboxamide [RHEA:20049]
  1-(5-phospho-beta-D-ribosyl)-ATP + H2O = 1-(5-phospho-beta-D-ribosyl)-5'-AMP + diphosphate + H(+) [RHEA:22828]
Step 4 of 9: 1-(5-phosphoribosyl)-5-[(5-phosphoribosylamino)methylideneamino]imidazole-4-carboxamide isomerase (EC 5.3.1.16). Genes: hisA (SAMN04490239_8460, A0A1H5B1V6)
  1-(5-phospho-beta-D-ribosyl)-5-[(5-phospho-beta-D-ribosylamino)methylideneamino]imidazole-4-carboxamide = 5-[(5-phospho-1-deoxy-D-ribulos-1-ylimino)methylamino]-1-(5-phospho-beta-D-ribosyl)imidazole-4-carboxamide [RHEA:15469]
Step 5 of 9: imidazole glycerol-phosphate synthase (EC 4.3.2.10). Genes: hisF (SAMN04490239_8462, A0A1H5B1A8)
  5-[(5-phospho-1-deoxy-D-ribulos-1-ylimino)methylamino]-1-(5-phospho-beta-D-ribosyl)imidazole-4-carboxamide + L-glutamine = D-erythro-1-(imidazol-4-yl)glycerol 3-phosphate + 5-amino-1-(5-phospho-beta-D-ribosyl)imidazole-4-carboxamide + L-glutamate + H(+) [RHEA:24793]
Step 5 of 9: imidazole glycerol-phosphate synthase (EC 4.3.2.10); glutaminase (EC 3.5.1.2). Genes: hisH (SAMN04490239_8458, A0A1H5B1Q1)
  5-[(5-phospho-1-deoxy-D-ribulos-1-ylimino)methylamino]-1-(5-phospho-beta-D-ribosyl)imidazole-4-carboxamide + L-glutamine = D-erythro-1-(imidazol-4-yl)glycerol 3-phosphate + 5-amino-1-(5-phospho-beta-D-ribosyl)imidazole-4-carboxamide + L-glutamate + H(+) [RHEA:24793]
  L-glutamine + H2O = L-glutamate + NH4(+) [RHEA:15889]
Step 6 of 9: imidazoleglycerol-phosphate dehydratase (EC 4.2.1.19). Genes: hisB (SAMN04490239_8455, A0A1H5B2D1)
  D-erythro-1-(imidazol-4-yl)glycerol 3-phosphate = 3-(imidazol-4-yl)-2-oxopropyl phosphate + H2O [RHEA:11040]
Step 7 of 9: histidinol-phosphate transaminase (EC 2.6.1.9). Genes: hisC (SAMN04490239_8454, A0A1H5B214)
  L-histidinol phosphate + 2-oxoglutarate = 3-(imidazol-4-yl)-2-oxopropyl phosphate + L-glutamate [RHEA:23744]
Step 8 of 9: histidinol-phosphatase (EC 3.1.3.15). Genes: SAMN04490239_2462 (A0A1H4NWX4)
  L-histidinol phosphate + H2O = L-histidinol + phosphate [RHEA:14465]
Step 9 of 9: histidinol dehydrogenase (EC 1.1.1.23). Genes: hisD (SAMN04490239_8453, A0A1H5B1P0)
  L-histidinol + 2 NAD(+) + H2O = L-histidine + 2 NADH + 3 H(+) [RHEA:20641]

Not placed at a step:
Other members. Genes: SAMN04490239_4524 (A0A1H4THB6), SAMN04490239_5574 (A0A1H4VMI2)
